Vitamin B12 metabolism in Bacillus timonensis 10403023
Subsystem of AGORA2 Bacillus timonensis 10403023, a genome-scale metabolic model of Bacillus timonensis 10403023, version 2.01. It holds 14 reactions and 6 genes.

1. Cobinamide adenyltransferase, EC 2.5.1.17
   ATP + Cobinamide + H+ <=> Adenosyl cobinamide + triphosphate(5-)  (cytosol)
   Genes: g.23344.CDS.2236

2. Adenosyl cobinamide kinase, EC 2.7.1.156
   Adenosyl cobinamide + ATP => Adenosyl cobinamide phosphate + ADP + H+  (cytosol)
   Genes: g.23344.CDS.3108 or g.23344.CDS.3048

3. Adenosyl cobinamide phosphate guanyltransferase, EC 2.7.1.156
   Adenosyl cobinamide phosphate + GTP + H+ => Adenosine-GDP-cobinamide + Diphosphate  (cytosol)

4. Adenosylcobalamin 5-phosphate synthase, EC 3.1.3.73
   Adenosine-GDP-cobinamide + N1-(alpha-D-ribosyl)-5,6-dimethylbenzimidazole => Adenosylcobalamin + GMP + H+  (cytosol)

5. Adenosyl cobinamide kinase (GTP), EC 2.7.1.156
   Adenosyl cobinamide + GTP => Adenosyl cobinamide phosphate + GDP + H+  (cytosol)
   Genes: g.23344.CDS.3108 or g.23344.CDS.3048

6. precorrin-3B C17-methyltransferase, EC 2.1.1.131
   S-Adenosyl-L-methionine + cobalt-precorrin 3 => S-Adenosyl-L-homocysteine + cobalt-precorrin 4  (cytosol)
   Genes: g.23344.CDS.3446

7. Precorrin-5 C1-methyltransferase, step 1
   cobalt-precorrin 5 + H2O => Acetaldehyde + Cobalt-precorrin-5b + H+  (cytosol)
   Genes: g.23344.CDS.1853

8. Oxygen Independent coproporphyrinogen-III oxidase, EC 1.3.99.22
   2 S-Adenosyl-L-methionine + Coproporphyrinogen III => 2 CO2 + 2 5-Deoxyadenosine + 2 L-methionine + Protoporphyrinogen IX  (cytosol)
   Genes: g.23344.CDS.1172

9. cob(I)yrinic acid a,c-diamide adenosyltransferase, EC 2.5.1.17
   ATP + Cob(I)yrinate a,c diamide + H+ => Adenosyl cobyrinate diamide + triphosphate(5-)  (cytosol)
   Genes: g.23344.CDS.2236

10. precorrin-3B C17-methyltransferase, EC 2.1.1.131
   S-Adenosyl-L-methionine + Precorrin 3B => S-Adenosyl-L-homocysteine + 3 H+ + Precorrin 4  (cytosol)
   Genes: g.23344.CDS.3446

11. alpha-ribazole 5-phosphate phosphatase, EC 3.1.3.-
   N1-(5-Phospho-alpha-D-ribosyl)-5,6-dimethylbenzimidazole + H2O => phosphate + N1-(alpha-D-ribosyl)-5,6-dimethylbenzimidazole  (cytosol)

12. uroporphyrinogen methyltransferase, EC 2.1.1.107
   2 S-Adenosyl-L-methionine + Uroporphyrinogen III => 2 S-Adenosyl-L-homocysteine + dihydrosirohydrochlorin + H+  (cytosol)

13. sirohydrochlorin dehydrogenase (NAD), EC 1.3.1.76, 2.1.1.107
   dihydrosirohydrochlorin + NAD+ => H+ + NADH + sirohydrochlorin  (cytosol)

14. sirohydrochlorin ferrochelatase, EC 2.1.1.107, 1.3.1.76, 4.99.1.4
   Fe2+ + sirohydrochlorin => 3 H+ + Siroheme  (cytosol)

Genes: g.23344.CDS.3108, g.23344.CDS.3048, g.23344.CDS.2236, g.23344.CDS.3446, g.23344.CDS.1853, g.23344.CDS.1172